AGORA2 Lactobacillus crispatus FB077 07: Nucleotide interconversion
Organism: Lactobacillus crispatus FB077 07
57 reactions and 51 genes.
Reactions are grouped by the subsystem they have in other AGORA2 strains.

1. 2,3-Cyclic UMP 3-nucleotidohydrolase, EC 3.1.4.16
   2,3-cyclic UMP(1-) + Water => 3-UMP(2-) + proton  (cytoplasm)
   Genes: WP_005720408.1 or HMPREF9249_RS07215
   MetaNetX MNXR34

2. 2,3-Cyclic CMP 3-nucleotidohydrolase, EC 3.1.4.16
   2,3-Cyclic CMP + Water => 3-cmp + proton  (cytoplasm)
   Genes: HMPREF9249_RS07215 or WP_005720408.1
   MetaNetX MNXR35

3. 2,3-Cyclic AMP 3-nucleotidohydrolase, EC 3.1.4.16
   2,3-Cyclic AMP + Water => 3-AMP(2-) + proton  (cytoplasm)
   Genes: WP_005720408.1 or HMPREF9249_RS07215
   MetaNetX MNXR36

4. 2,3-Cyclic GMP 3-nucleotidohydrolase, EC 3.1.4.16
   2,3-Cyclic GMP + Water => 3-GMP + proton  (cytoplasm)
   Genes: WP_005720408.1 or HMPREF9249_RS07215
   MetaNetX MNXR37

5. Adenylate Kinase, EC 2.7.4.3
   AMP + ATP <=> 2 ADP  (cytoplasm)
   Genes: 883092.3.246_17.peg
   Rhea 12976; KEGG R00127; MetaNetX MNXR95450

6. adenylate kinase (dTTP)
   AMP + dTTP <=> ADP + dTDP  (cytoplasm)
   Genes: 883092.3.246_17.peg

7. adenylate kinase (Inorganic triphosphate), EC 2.7.4.3
   AMP + triphosphate(5-) <=> ADP + Diphosphate  (cytoplasm)
   Genes: HMPREF9249_RS01255 or E6A57_RS01615 [WP_005720355.1]
   MetaNetX MNXR480

8. Adentylate Kinase (GTP), EC 2.7.4.10, 2.7.4.4
   AMP + GTP <=> ADP + GDP  (cytoplasm)
   Genes: 883092.3.246_17.peg
   MetaNetX MNXR95452

9. Adenylate Cyclase, EC 4.6.1.1
   ATP => 3,5-cyclic AMP(1-) + Diphosphate  (cytoplasm)
   Genes: HMPREF9249_RS05915 or WP_005728535.1 or HMPREF9249_RS05915 or WP_005728535.1
   Rhea 15392; KEGG R00089; MetaNetX MNXR95444

10. 3, 5-Cyclic-Nucleotide Phosphodiesterase, EC 3.1.4.17, 3.1.4.53
   3,5-cyclic AMP(1-) + Water => AMP + proton  (cytoplasm)
   Genes: WP_005722382.1
   Rhea 25280; KEGG R00191; MetaNetX MNXR95886

11. Adenosine Kinase, EC 2.7.1.20, 2.7.1.74
   Adenosine + ATP => ADP + AMP + proton  (cytoplasm)
   Genes: HMPREF9249_RS02985 or WP_005721156.1
   Rhea 20827; KEGG R00185; MetaNetX MNXR95456

12. ADPribose Diphosphatase, EC 3.6.1.13
   ADPribose + Water => AMP + 2 proton + alpha-D-Ribose 5-phosphate  (cytoplasm)
   Genes: HMPREF9249_RS05015 or HMPREF9249_RS04385 or WP_005722803.1 or WP_005727573.1
   MetaNetX MNXR95480

13. AMP nucleosidase, EC 3.2.2.4
   AMP + Water => Adenine + alpha-D-Ribose 5-phosphate  (cytoplasm)
   Genes: WP_005718530.1
   MetaNetX MNXR68363

14. adenine deaminase, EC 3.5.4.2
   Adenine + Water + proton => Hypoxanthine + Ammonium  (cytoplasm)
   Genes: WP_005719910.1 or HMPREF9249_RS03080
   Rhea 23691; KEGG R01244; MetaNetX MNXR95443

15. 3, 5-Bisphosphate Nucleotidase, EC 3.1.3.7, 3.1.3.97
   Water + adenosine 3,5-bismonophosphate(4-) => AMP + hydrogenphosphate  (cytoplasm)
   Rhea 10043; KEGG R00188; MetaNetX MNXR96321

16. 3,5-Cyclic-nucleotide 5-nucleotidohydrolase
   3,5-Cyclic nucleotide + Water <=> Nucleoside 5-phosphate  (cytoplasm)
   Genes: WP_005722382.1

17. CTP Synthase (NH3), EC 6.3.4.2
   ATP + Ammonium + UTP => ADP + CTP + 2 proton + hydrogenphosphate  (cytoplasm)
   Genes: HMPREF9249_RS00860
   Rhea 16600; KEGG R00571; MetaNetX MNXR96944

18. adenylate kinase (CTP)
   AMP + CTP <=> ADP + CDP  (cytoplasm)
   Genes: 883092.3.246_17.peg

19. Cytidylate Kinase (CMP), EC 2.7.4.14, 2.7.4.25
   ATP + CMP <=> ADP + CDP  (cytoplasm)
   Genes: cmk [WP_005729574.1] or HMPREF9249_RS07280
   Rhea 11603; KEGG R00512; MetaNetX MNXR97047

20. Ribonucleoside-Diphosphate Reductase (CDP), EC 1.17.4.1
   CDP + Reduced thioredoxin => dCDP + Water + Oxidized thioredoxin  (cytoplasm)
   Genes: (HMPREF9249_RS04255 or HMPREF9249_RS12930) and HMPREF9249_RS12935 and (HMPREF9249_RS04250 or HMPREF9249_RS12925)
   KEGG R02024; MetaNetX MNXR104064

21. adenylate kinase (dCTP)
   AMP + dCTP <=> ADP + dCDP  (cytoplasm)
   Genes: 883092.3.246_17.peg

22. Cytidylate Kinase (dCMP), EC 2.7.4.13, 2.7.4.14, 2.7.4.25
   ATP + dCMP <=> ADP + dCDP  (cytoplasm)
   Genes: cmk [WP_005729574.1] or HMPREF9249_RS07280
   Rhea 25097; KEGG R01665; MetaNetX MNXR97053

23. ribonucleoside-triphosphate reductase (CTP), EC 1.17.4.2
   CTP + Reduced thioredoxin => dCTP + Water + Oxidized thioredoxin  (cytoplasm)
   Genes: HMPREF9249_RS00440
   KEGG R02022; MetaNetX MNXR104076

24. ITPcytidine 5-phosphotransferase, EC 2.7.4.14
   Cytidine + ITP(3-) => CMP + proton + IDP(3-)  (cytoplasm)
   Genes: cmk [WP_005729574.1] or HMPREF9249_RS07280
   MetaNetX MNXR73711

25. Deoxyadenosine Deaminase, EC 3.5.4.4
   2-deoxyadenosine + Water + proton => Deoxyinosine + Ammonium  (cytoplasm)
   Genes: HMPREF9249_RS03125 or WP_005728992.1
   Rhea 28193; KEGG R02556; MetaNetX MNXR97076

26. Deoxyadenosine Kinase, EC 2.7.1.145, 2.7.1.74, 2.7.1.76
   ATP + 2-deoxyadenosine => ADP + dAMP(2-) + proton  (cytoplasm)
   Genes: (E6A57_RS09810 [WP_005719940.1] or E6A57_RS09805 [WP_005721875.1] or HMPREF9249_RS10275 or HMPREF9249_RS10270) and (HMPREF9249_RS10270 or HMPREF9249_RS10275)
   Rhea 23455; KEGG R02089; MetaNetX MNXR97079

27. ATP:AMP Phosphotransferase Ec:2.7.4.11
   ATP + dAMP(2-) <=> ADP + dADP  (cytoplasm)
   Genes: E6A57_RS01615 [WP_005720355.1] or HMPREF9249_RS01255
   MetaNetX MNXR68634

28. adenylate kinase (dATP)
   AMP + dATP <=> ADP + dADP  (cytoplasm)
   Genes: 883092.3.246_17.peg

29. guanylate kinase (GMPdATP), EC 2.7.4.8
   dATP + GMP <=> dADP + GDP  (cytoplasm)
   Genes: gmk [WP_005719389.1] or HMPREF9249_RS04280 or HMPREF9249_RS09380 or WP_005723830.1
   MetaNetX MNXR69139

30. Deoxyuridine Kinase (ATP:Deoxyuridine), EC 2.7.1.145, 2.7.1.21
   ATP + Deoxyuridine => ADP + dUMP + proton  (cytoplasm)
   Genes: WP_005724537.1 or HMPREF9249_RS05335
   Rhea 28209; KEGG R02099; MetaNetX MNXR97817

31. Thymidylate Synthase, EC 2.1.1.45
   dUMP + 5,10-Methylenetetrahydrofolate => 7,8-Dihydrofolate + dTMP  (cytoplasm)
   Genes: 883092.3.1379_20.peg
   KEGG R02101; MetaNetX MNXR104889

32. DTMP Kinase, EC 2.7.4.12, 2.7.4.13, 2.7.4.9
   ATP + dTMP => ADP + dTDP  (cytoplasm)
   Genes: HMPREF9249_RS01660 or tmk [WP_005728616.1]
   Rhea 13520; KEGG R02094; MetaNetX MNXR97804

33. ATP:dUMP Phosphotransferase, EC 3.2.1.18
   ATP + dUMP <=> ADP + dUDP  (cytoplasm)
   Genes: HMPREF9249_RS09380 or HMPREF9249_RS04280 or gmk [WP_005719389.1] or WP_005723830.1 or tmk [WP_005728616.1]
   MetaNetX MNXR70065

34. adenylate kinase (dUTP)
   AMP + dUTP <=> ADP + dUDP  (cytoplasm)
   Genes: 883092.3.246_17.peg

35. Guanosine ribohydrolase, EC 3.2.2.1
   Guanosine + Water => Guanine + D-ribose  (cytoplasm)
   Genes: HMPREF9249_RS03105 or HMPREF9249_RS06215 or HMPREF9249_RS04765
   MetaNetX MNXR69180

36. Inosine hydrolase, EC 3.2.2.8
   Water + Inosine => Hypoxanthine + D-ribose  (cytoplasm)
   Genes: HMPREF9249_RS03105 or HMPREF9249_RS06215 or HMPREF9249_RS04765 or WP_005728265.1
   MetaNetX MNXR69281

37. ATP:nucleoside-phosphate phosphotransferase
   ATP + Nucleoside phosphate <=> ADP + Nucleoside diphosphate  (cytoplasm)
   Genes: WP_005723830.1 or HMPREF9249_RS04280 or gmk [WP_005719389.1] or HMPREF9249_RS09380

38. NTP phosphohydrolase
   Water + Nucleoside triphosphate <=> proton + Nucleoside diphosphate + hydrogenphosphate  (cytoplasm)
   Genes: WP_005728599.1

39. 3, 5-Cyclic-Nucleotide Phosphodiesterase, EC 3.1.4.17, 3.1.4.35
   3,5-cyclic GMP(1-) + Water => GMP + proton  (cytoplasm)
   Genes: WP_005722382.1
   Rhea 16960; KEGG R01234; MetaNetX MNXR100078

40. Guanylate Kinase (GMP:ATP), EC 2.7.4.8
   ATP + GMP <=> ADP + GDP  (cytoplasm)
   Genes: HMPREF9249_RS09380 or HMPREF9249_RS04280 or gmk [WP_005719389.1] or WP_005723830.1 or HMPREF9249_RS04280 or gmk [WP_005719389.1] or HMPREF9249_RS09380 or WP_005723830.1
   Rhea 20783; KEGG R00332; MetaNetX MNXR100144

41. GMP Reductase, EC 1.7.1.7
   GMP + 2 proton + Nicotinamide adenine dinucleotide phosphate - reduced => IMP + Nicotinamide adenine dinucleotide phosphate + Ammonium  (cytoplasm)
   Genes: 883092.3.2006.peg
   Rhea 17188; KEGG R01134; MetaNetX MNXR100382

42. Adenylosuccinate Synthase, EC 6.3.4.4
   L-aspartate + GTP + IMP => N6-(1,2-Dicarboxyethyl)-AMP + GDP + 2 proton + hydrogenphosphate  (cytoplasm)
   Genes: 883092.3.2005.peg
   Rhea 15756; KEGG R01135; MetaNetX MNXR95495

43. IMP Dehydrogenase, EC 1.1.1.205
   Water + IMP + Nicotinamide adenine dinucleotide => proton + Nicotinamide adenine dinucleotide - reduced + Xanthosine 5-phosphate  (cytoplasm)
   Genes: 883092.3.1255_19.peg or 883092.3.177_19.peg
   Rhea 11711; KEGG R01130; MetaNetX MNXR100830

44. GMP Synthase, EC 6.3.5.2
   ATP + L-glutamine + Water + Xanthosine 5-phosphate => AMP + L-glutamate + GMP + 2 proton + Diphosphate  (cytoplasm)
   Genes: 883092.3.137_17.peg
   Rhea 11683; KEGG R01231; MetaNetX MNXR100384

45. Ribonucleoside-Diphosphate Reductase (ADP), EC 1.17.4.1
   ADP + Reduced thioredoxin => dADP + Water + Oxidized thioredoxin  (cytoplasm)
   Genes: (HMPREF9249_RS04250 or HMPREF9249_RS12925) and (HMPREF9249_RS12930 or HMPREF9249_RS04255) and HMPREF9249_RS12935
   KEGG R02017; MetaNetX MNXR104060

46. Ribonucleoside-Diphosphate Reductase (GDP), EC 1.17.4.1
   GDP + Reduced thioredoxin => dGDP + Water + Oxidized thioredoxin  (cytoplasm)
   Genes: HMPREF9249_RS12935 and (HMPREF9249_RS04255 or HMPREF9249_RS12930) and (HMPREF9249_RS12925 or HMPREF9249_RS04250)
   KEGG R02019; MetaNetX MNXR104062

47. adenylate kinase (dGTP)
   AMP + dGTP <=> ADP + dGDP  (cytoplasm)
   Genes: 883092.3.246_17.peg

48. Deoxyguanylate Kinase (dGMP:ATP), EC 2.7.4.12, 2.7.4.13, 2.7.4.8
   ATP + dGMP <=> ADP + dGDP  (cytoplasm)
   Genes: WP_005723830.1 or HMPREF9249_RS04280 or gmk [WP_005719389.1] or HMPREF9249_RS09380 or HMPREF9249_RS04280 or gmk [WP_005719389.1] or HMPREF9249_RS09380 or WP_005723830.1
   Rhea 12700; KEGG R02090; MetaNetX MNXR97320

49. Ribonucleoside-Diphosphate Reductase (UDP), EC 1.17.4.1
   Reduced thioredoxin + UDP => dUDP + Water + Oxidized thioredoxin  (cytoplasm)
   Genes: (HMPREF9249_RS12925 or HMPREF9249_RS04250) and HMPREF9249_RS12935 and (HMPREF9249_RS12930 or HMPREF9249_RS04255)
   KEGG R02018; MetaNetX MNXR104066

50. ribonucleoside-triphosphate reductase (ATP), EC 1.17.4.2
   ATP + Reduced thioredoxin => dATP + Water + Oxidized thioredoxin  (cytoplasm)
   Genes: HMPREF9249_RS00440
   KEGG R02014; MetaNetX MNXR104070

51. ribonucleoside-triphosphate reductase (GTP), EC 1.17.4.2
   GTP + Reduced thioredoxin => dGTP + Water + Oxidized thioredoxin  (cytoplasm)
   Genes: HMPREF9249_RS00440
   KEGG R02020; MetaNetX MNXR104073

52. ribonucleoside-triphosphate reductase (UTP), EC 1.17.4.2
   Reduced thioredoxin + UTP => dUTP + Water + Oxidized thioredoxin  (cytoplasm)
   Genes: HMPREF9249_RS00440
   KEGG R02023; MetaNetX MNXR104079

53. Thymidine Kinase (ATP:Thymidine), EC 2.7.1.145, 2.7.1.21
   ATP + Thymidine => ADP + dTMP + proton  (cytoplasm)
   Genes: WP_005724537.1 or HMPREF9249_RS05335
   KEGG R01567; MetaNetX MNXR104885

54. UMP Kinase, EC 2.7.4.14, 2.7.4.22, 2.7.4.4
   ATP + UMP <=> ADP + UDP  (cytoplasm)
   Genes: HMPREF9249_RS01255 or E6A57_RS01615 [WP_005720355.1] or WP_005723830.1 or HMPREF9249_RS09380 or gmk [WP_005719389.1] or HMPREF9249_RS04280
   KEGG R00158; MetaNetX MNXR105118

55. Uridine triphosphate:AMP phosphotransferase, EC 2.7.4.10
   AMP + UTP <=> ADP + UDP  (cytoplasm)
   Genes: 883092.3.246_17.peg
   MetaNetX MNXR73615

56. Xanthosine hydrolase, EC 3.2.2.8
   Water + xanthosine => D-ribose + Xanthine  (cytoplasm)
   Genes: HMPREF9249_RS06215 or HMPREF9249_RS04765 or HMPREF9249_RS03105
   MetaNetX MNXR70077

57. ATP:Deoxyguanosine 5-Phosphotransferase, EC 2.7.1.113
   ATP + Deoxyguanosine => ADP + dGMP + proton  (cytoplasm)
   Genes: ((HMPREF9249_RS10275 or HMPREF9249_RS10270) and (HMPREF9249_RS10275 or HMPREF9249_RS10270 or E6A57_RS09810 [WP_005719940.1] or E6A57_RS09805 [WP_005721875.1])) or HMPREF9249_RS10270 or HMPREF9249_RS10275
   MetaNetX MNXR1527

Genes: WP_005720408.1, HMPREF9249_RS07215, WP_005719910.1, HMPREF9249_RS03080, 883092.3.246_17.peg, HMPREF9249_RS01255, E6A57_RS01615, HMPREF9249_RS05915, WP_005728535.1, HMPREF9249_RS02985, WP_005721156.1, HMPREF9249_RS05015, HMPREF9249_RS04385, WP_005722803.1, WP_005727573.1, 883092.3.2005.peg, WP_005718530.1, WP_005722382.1, HMPREF9249_RS00860, cmk, HMPREF9249_RS07280, HMPREF9249_RS03125, WP_005728992.1, E6A57_RS09810, E6A57_RS09805, HMPREF9249_RS10275, HMPREF9249_RS10270, WP_005723830.1, HMPREF9249_RS04280, gmk, HMPREF9249_RS09380, HMPREF9249_RS01660, tmk, WP_005724537.1, HMPREF9249_RS05335, 883092.3.2006.peg, 883092.3.137_17.peg, HMPREF9249_RS03105, HMPREF9249_RS06215, HMPREF9249_RS04765, 883092.3.1255_19.peg, 883092.3.177_19.peg, WP_005728265.1, WP_005728599.1, HMPREF9249_RS04250, HMPREF9249_RS12925, HMPREF9249_RS12930, HMPREF9249_RS04255, HMPREF9249_RS12935, HMPREF9249_RS00440, 883092.3.1379_20.peg